AMP biosynthesis via salvage pathway in [Mycoplasma] phocae

Class: Purine metabolism. Proteins placed by automatic annotation (unreviewed entries).

Sub-pathway: AMP from ADP
Step 1 of 1: adenylate kinase (EC 2.7.4.3). Genes: adk (DA803_00805, A0A2Z5IQA0)
  AMP + ATP = 2 ADP [RHEA:12973]

Sub-pathway: AMP from adenine
Step 1 of 1: adenine phosphoribosyltransferase (EC 2.4.2.7). Genes: apt (DA803_03240, A0A2Z5IR41)
  AMP + diphosphate = 5-phospho-alpha-D-ribose 1-diphosphate + adenine [RHEA:16609]
